Organism: Rattus norvegicus (translated from human by orthology)
Modification: phosphorylation
Evidence: text mining, prediction, high-throughput screens or automatic expansion of pathway diagrams; not curated as such by hand; the effect may be indirect

Proteins and sites reported downstream:
Ppp1r1b: Thr34 [Sparser; PMID 28257887]; Thr75 [Sparser; PMID 28257887]

Upstream protein: A0A8I6ACI7